Organism: Sphingomonas rubra. Proteins placed by automatic annotation (unreviewed entries).

Sub-pathway: glutathione from L-cysteine and L-glutamate
Step 2 of 2: glutathione synthase (EC 6.3.2.3). Genes: gshB (SAMN04488241_10541, A0A1I5S8B3)
  gamma-L-glutamyl-L-cysteine + glycine + ATP = glutathione + ADP + phosphate + H(+) [RHEA:13557]

Pathway: glutathione biosynthesis (sulfur metabolism) in Sphingomonas rubra.
